A KEGG organism pathway
Organism: Mustela nigripes (black-footed ferret) (Eukaryotes > Animals > Mammals > Carnivora)
Derived from the reference map by orthology, which does not show that the pathway is active here.

Interactions and regulation (reference wiring, genes placed by orthology):
- 132013193 [CD46]/132025557 [CD46]/132025558 [CD46] binds MSN.
- RIGI activates 132008179 [MAVS]/132021755 [MAVS].
- 132008179 [MAVS]/132021755 [MAVS] activates TRAF3 and CHUK/IKBKB/IKBKG.
- TRAF3 activates the complex of IKBKE + TBK1.
- The complex of IKBKE + TBK1 activates IRF3 by phosphorylation.
- IRF3 induces expression of 132008962 [IFNA] group (132008962 [IFNA], 132009102 [IFNA], 132009158 [IFNA], 132009205 [IFNA], 132009311 [IFNA], 132024131 [IFNA], 132024132 [IFNA], 132024134 [IFNA], 132025116 [IFNA], 132025119 [IFNA], 132025120 [IFNA], 132025121 [IFNA], 132025122 [IFNA], 132025123 [IFNA], 132025124 [IFNA]) and IFNB1.
- CHUK/IKBKB/IKBKG activates NFKBIB/NFKBIA.
- IFIH1 activates 132008179 [MAVS]/132021755 [MAVS].
- NFKB1/RELA induces expression of 132008962 [IFNA] group and IFNB1.
- TLR2/TLR4 activates MYD88.
- MYD88 activates IRAK1/IRAK4.
- IRAK1/IRAK4 activates TRAF6.
- TRAF6 activates the complex of MAP3K7 + TAB2.
- The complex of MAP3K7 + TAB2 activates CHUK/IKBKB/IKBKG by phosphorylation.
- The complex of MAP3K7 + TAB2 indirectly activates MAPK10/MAPK8/MAPK9.
- MAPK10/MAPK8/MAPK9 activates JUN/FOS.
- JUN/FOS induces expression of IL1A/IL1B, IL6 and IL12A/IL12B.
- TLR7/132011389 [TLR9] activates MYD88.
- IRAK1/IRAK4 activates IRF7.
- IRF7 induces expression of 132008962 [IFNA] group and IFNB1.
- IFNB1 group (IFNB1, 132008962 [IFNA], 132009102 [IFNA], 132009158 [IFNA], 132009205 [IFNA], 132009311 [IFNA], 132024131 [IFNA], 132024132 [IFNA], 132024134 [IFNA], 132025116 [IFNA], 132025119 [IFNA], 132025120 [IFNA], 132025121 [IFNA], 132025122 [IFNA], 132025123 [IFNA], 132025124 [IFNA]) activates IFNAR1.
- IFNAR1 binds JAK1/TYK2.
- JAK1/TYK2 activates STAT1/STAT2 by phosphorylation.
- STAT1/STAT2 binds IRF9.
- IRF9 induces expression of 132023176 [OAS]/132023746 [OAS], ADAR, MX2/MX1 and EIF2AK2.
- RACK1 group (RACK1, 132016301 [RACK1], 132023560 [RACK1], 132023838 [RACK1]) binds IFNAR1 and STAT1/STAT2.
- TNFAIP3 inhibits TRAF6.
- NFKB1/RELA induces expression of IL1A/IL1B, IL6 and IL12A/IL12B.
- EIF2AK2 phosphorylates EIF2S1.
- FASLG activates FAS.
- FAS activates FADD.
- FADD activates CASP8.
- CASP8 activates CASP3 and BID.
- BID activates BAX and BAK1.
- RCHY1 inhibits TP53 by ubiquitination.
- TP73 induces expression of BBC3.
- TRADD activates FADD.
- BAD inhibits BCL2 and BCL2L1.
- BCL2 inhibits BAX and BAK1.
- 132013022 [CYC]/132015876 [CYC] activates CASP9.
- CASP9 activates CASP3.
- APAF1 activates CASP9.
- CDKN1B inhibits the complex of CCND1 group (CCND1, CCND2, CCND3, CCNE1, CCNE2) + CDK4/CDK6/CDK2.
- IL2 activates IL2RA/IL2RB/IL2RG.
- IL2RA/IL2RB/IL2RG binds JAK1/JAK3.
- JAK1/JAK3 activates STAT3/STAT5A/132004115 [STAT5B] by phosphorylation.
- CD28 indirectly activates PIK3R3 group (PIK3R3, PIK3R2, PIK3R1, PIK3CD, PIK3CB, PIK3CA).
- PIK3R3 group activates Phosphatidylinositol-3,4,5-trisphosphate.
- Phosphatidylinositol-3,4,5-trisphosphate activates AKT1/AKT2/AKT3.
- AKT1/AKT2/AKT3 inhibits GSK3B by phosphorylation.
- CBLB inhibits PIK3R3 group by ubiquitination.
- SLAMF1 inhibits and represses expression of IL12A/IL12B.
- 132025750 [FCGR2B] inhibits and represses expression of IL12A/IL12B.

Genes:
- PIK3CD (132001008): phosphatidylinositol 4,5-bisphosphate 3-kinase catalytic subunit delta isoform isoform X1 [K00922; EC 2.7.1.153]
- PIK3CB (132010495): LOW QUALITY PROTEIN: phosphatidylinositol 4,5-bisphosphate 3-kinase catalytic subunit beta isoform [K00922; EC 2.7.1.153]
- PIK3CA (132012033): phosphatidylinositol 4,5-bisphosphate 3-kinase catalytic subunit alpha isoform [K00922; EC 2.7.1.153]
- APAF1 (132019338): apoptotic protease-activating factor 1 [K02084]
- CDK4 (132019857): cyclin-dependent kinase 4 isoform X1 [K02089; EC 2.7.11.22]
- CDK6 (132015946): cyclin-dependent kinase 6 [K02091; EC 2.7.11.22]
- BAD (132019536): bcl2-associated agonist of cell death [K02158]
- BAX (132006078): apoptosis regulator BAX [K02159]
- BCL2 (132023669): apoptosis regulator Bcl-2 isoform X1 [K02161]
- CASP3 (132006389): caspase-3 [K02187; EC 3.4.22.56]
- CDK2 (132019778): cyclin-dependent kinase 2 isoform X1 [K02206; EC 2.7.11.22]
- FADD (132017355): FAS-associated death domain protein isoform X1 [K02373]
- NFKB1 (132001757): nuclear factor NF-kappa-B p105 subunit isoform X1 [K02580]
- NFKBIB (132005204): NF-kappa-B inhibitor beta isoform X1 [K02581]
- PIK3R3 (132000809): phosphatidylinositol 3-kinase regulatory subunit gamma isoform X1 [K02649]
- PIK3R2 (132011173): phosphatidylinositol 3-kinase regulatory subunit beta [K02649]
- PIK3R1 (132028693): phosphatidylinositol 3-kinase regulatory subunit alpha isoform X1 [K02649]
- GSK3B (132012195): glycogen synthase kinase-3 beta isoform X1 [K03083; EC 2.7.11.26]
- CSNK2A2 (132006048): casein kinase II subunit alpha' isoform X1 [K03097; EC 2.7.11.1]
- 132020395: LOW QUALITY PROTEIN: casein kinase II subunit alpha'-like [K03097; EC 2.7.11.1]
- CSNK2A1 (132021808): casein kinase II subunit alpha isoform X1 [K03097; EC 2.7.11.1]
- 132017129: casein kinase II subunit beta-like [K03115]
- CSNK2B (132017799): casein kinase II subunit beta [K03115]
- TRADD (132006073): tumor necrosis factor receptor type 1-associated DEATH domain protein isoform X1 [K03171]
- TRAF3 (132000278): TNF receptor-associated factor 3 isoform X1 [K03174]
- TRAF6 (132021320): TNF receptor-associated factor 6 [K03175; EC 2.3.2.27]
- EIF2S1 (132000045): translation initiation factor 2 subunit 1 [K03237]
- EIF3H (132013250): eukaryotic translation initiation factor 3 subunit H [K03247]
- 132013920: heat shock cognate 71 kDa protein-like [K03283]
- HSPA1L (132017812): heat shock 70 kDa protein 1-like [K03283]
- 132017813: heat shock 70 kDa protein 1-like [K03283]
- 132017814: heat shock 70 kDa protein 1 [K03283]
- HSPA8 (132026749): heat shock cognate 71 kDa protein [K03283]
- 132027862: heat shock cognate 71 kDa protein-like [K03283]
- 132013193: membrane cofactor protein-like [K04007]
- 132025557: membrane cofactor protein-like isoform X1 [K04007]
- 132025558: membrane cofactor protein-like isoform X1 [K04007]
- FOS (132000157): protein c-Fos [K04379]
- IL1A (132022475): interleukin-1 alpha [K04383]
- FASLG (132026045): tumor necrosis factor ligand superfamily member 6 [K04389]
- FAS (132016209): tumor necrosis factor receptor superfamily member 6 [K04390]
- CASP8 (132013450): caspase-8 isoform X1 [K04398; EC 3.4.22.61]
- CASP9 (132001514): caspase-9 isoform X1 [K04399; EC 3.4.22.62]
- TAB2 (132018229): TGF-beta-activated kinase 1 and MAP3K7-binding protein 2 isoform X1 [K04404]
- MAP3K7 (132018302): mitogen-activated protein kinase kinase kinase 7 isoform X1 [K04427; EC 2.7.11.25]
- MAPK10 (132001060): mitogen-activated protein kinase 10 isoform X1 [K04440; EC 2.7.11.24]
- MAPK8 (132016577): mitogen-activated protein kinase 8 isoform X1 [K04440; EC 2.7.11.24]
- MAPK9 (132027429): mitogen-activated protein kinase 9 isoform X1 [K04440; EC 2.7.11.24]
- JUN (132000935): transcription factor Jun [K04448]
- TP53 (132003790): cellular tumor antigen p53 isoform X1 [K04451]
- AKT1 (132000311): RAC-alpha serine/threonine-protein kinase [K04456; EC 2.7.11.1]
- AKT2 (132005674): RAC-beta serine/threonine-protein kinase isoform X1 [K04456; EC 2.7.11.1]
- AKT3 (132025379): RAC-gamma serine/threonine-protein kinase [K04456; EC 2.7.11.1]
- CHUK (132016695): inhibitor of nuclear factor kappa-B kinase subunit alpha isoform X1 [K04467; EC 2.7.11.10]
- CCND1 (132017399): G1/S-specific cyclin-D1 isoform X1 [K04503]
- IL1B (132022474): interleukin-1 beta [K04519]
- BCL2L1 (132021817): bcl-2-like protein 1 isoform X1 [K04570]
- STAT3 (132004114): signal transducer and activator of transcription 3 [K04692]
- IRF9 (131999833): interferon regulatory factor 9 [K04693]
- BID (132019997): BH3-interacting domain death agonist [K04726]
- MYD88 (132011660): myeloid differentiation primary response protein MyD88 isoform X1 [K04729]
- IRAK1 (132007541): interleukin-1 receptor-associated kinase 1 isoform X1 [K04730; EC 2.7.11.1]
- IRAK4 (132019603): interleukin-1 receptor-associated kinase 4 isoform X1 [K04733; EC 2.7.11.1]
- NFKBIA (131999888): NF-kappa-B inhibitor alpha [K04734]
- RELA (132018657): transcription factor p65 [K04735]
- IL2RA (132020030): interleukin-2 receptor subunit alpha isoform X1 [K05068]
- IL2RB (132019255): interleukin-2 receptor subunit beta isoform X1 [K05069]
- IL2RG (132007353): cytokine receptor common subunit gamma [K05070]
- IFNAR1 (132012360): interferon alpha/beta receptor 1 [K05130]
- TLR7 (132007221): toll-like receptor 7 [K05404]
- IL6 (132015023): interleukin-6 [K05405]
- IL12A (132012091): interleukin-12 subunit alpha [K05406]
- TBK1 (132019462): serine/threonine-protein kinase TBK1 isoform X1 [K05410; EC 2.7.11.10]
- IRF3 (132005020): interferon regulatory factor 3 isoform X1 [K05411]
- 132008962: interferon alpha-1/2-like [K05414]
- 132009102: interferon alpha-1/2-like [K05414]
- 132009158: interferon alpha-3-like [K05414]
- 132009205: interferon alpha-1/2-like [K05414]
- 132009311: interferon alpha-1/2-like [K05414]
- 132024131: interferon alpha-1/2-like [K05414]
- 132024132: interferon alpha-1/2-like [K05414]
- 132024134: interferon alpha-1/2-like [K05414]
- 132025116: interferon alpha-1/2-like [K05414]
- 132025119: interferon alpha-1/2-like [K05414]
- 132025120: interferon alpha-1/2-like [K05414]
- 132025121: interferon alpha-1/2-like [K05414]
- 132025122: interferon alpha-1/2-like [K05414]
- 132025123: interferon alpha-1/2-like [K05414]
- 132025124: interferon alpha-14-like [K05414]
- IFNB1 (132025125): interferon beta [K05415]
- IL12B (132027813): interleukin-12 subunit beta [K05425]
- IL2 (132014406): interleukin-2 [K05429]
- MSN (132006703): moesin [K05763]
- 132027468: T-cell surface glycoprotein CD3 delta chain [K06450]
- 132027477: T-cell surface glycoprotein CD3 epsilon chain isoform X1 [K06451]
- 132027457: T-cell surface glycoprotein CD3 gamma chain [K06452]
- CD28 (132013479): T-cell-specific surface glycoprotein CD28 isoform X1 [K06470]
- SLAMF1 (132025778): signaling lymphocytic activation molecule [K06536]
- CD209 (132009677): CD209 antigen isoform X1 [K06563]
- CDKN1B (132019499): cyclin-dependent kinase inhibitor 1B [K06624]
- CCNE1 (132005318): G1/S-specific cyclin-E1 [K06626]
- CCNE2 (132014173): G1/S-specific cyclin-E2 [K06626]
- IKBKB (132006530): inhibitor of nuclear factor kappa-B kinase subunit beta isoform X1 [K07209; EC 2.7.11.10]
- IKBKG (132006829): NF-kappa-B essential modulator isoform X1 [K07210]
- IKBKE (132025677): inhibitor of nuclear factor kappa-B kinase subunit epsilon isoform X1 [K07211; EC 2.7.11.10]
- RAB9A (132007877): Ras-related protein Rab-9A [K07899]
- RAB9B (132007406): Ras-related protein Rab-9B [K07900]
- 132013022: cytochrome c, testis-specific [K08738]
- 132015876: cytochrome c [K08738]
- IRF7 (132016435): interferon regulatory factor 7 [K09447]
- BBC3 (132005253): Bcl-2-binding component 3 [K10132]
- RCHY1 (132007125): RING finger and CHY zinc finger domain-containing protein 1 isoform X1 [K10144; EC 2.3.2.27]
- TP73 (132001872): tumor protein p73 isoform X1 [K10148]
- CCND2 (132019951): G1/S-specific cyclin-D2 [K10151]
- CCND3 (132018063): G1/S-specific cyclin-D3 isoform X1 [K10152]
- TLR2 (132000985): toll-like receptor 2 [K10159]
- TLR4 (132024470): toll-like receptor 4 isoform X1 [K10160]
- 132011389: toll-like receptor 9 isoform X1 [K10161]
- JAK1 (132000969): tyrosine-protein kinase JAK1 [K11217; EC 2.7.10.2]
- JAK3 (132011164): tyrosine-protein kinase JAK3 isoform X1 [K11218; EC 2.7.10.2]
- TYK2 (132010971): non-receptor tyrosine-protein kinase TYK2 isoform X1 [K11219; EC 2.7.10.2]
- STAT1 (132013398): signal transducer and activator of transcription 1-alpha/beta [K11220]
- STAT2 (132019801): signal transducer and activator of transcription 2 isoform X1 [K11221]
- STAT5A (132004048): signal transducer and activator of transcription 5A isoform X1 [K11223]
- 132004115: signal transducer and activator of transcription 5B-like [K11224]
- TNFAIP3 (132018190): tumor necrosis factor alpha-induced protein 3 isoform X1 [K11859; EC 3.4.19.12]
- 132025750: low affinity immunoglobulin gamma Fc region receptor II-like isoform X1 [K12560]
- RIGI (132024675): antiviral innate immune response receptor RIG-I isoform X1 [K12646; EC 5.6.2.6]
- IFIH1 (132013791): interferon-induced helicase C domain-containing protein 1 [K12647; EC 5.6.2.6]
- 132008179: mitochondrial antiviral-signaling protein-like isoform X1 [K12648]
- 132021755: mitochondrial antiviral-signaling protein-like isoform X1 [K12648]
- ADAR (132025929): double-stranded RNA-specific adenosine deaminase isoform X1 [K12968; EC 3.5.4.37]
- BAK1 (132017889): bcl-2 homologous antagonist/killer isoform X1 [K14021]
- 132023176: 2'-5'-oligoadenylate synthase 1-like [K14216; EC 2.7.7.84]
- 132023746: LOW QUALITY PROTEIN: 2'-5'-oligoadenylate synthase 3-like [K14216; EC 2.7.7.84]
- 132016301: small ribosomal subunit protein RACK1-like [K14753]
- 132023560: small ribosomal subunit protein RACK1-like [K14753]
- 132023838: small ribosomal subunit protein RACK1-like [K14753]
- RACK1 (132027440): small ribosomal subunit protein RACK1 [K14753]
- MX2 (132012413): interferon-induced GTP-binding protein Mx [K14754]
- MX1 (132012415): interferon-induced GTP-binding protein Mx [K14754]
- EIF2AK2 (132021273): interferon-induced, double-stranded RNA-activated protein kinase isoform X1 [K16195; EC 2.7.11.1]
- CBLB (132012251): E3 ubiquitin-protein ligase CBL-B isoform X1 [K22517; EC 2.3.2.27]

This pathway is Measles - Mustela nigripes (black-footed ferret).
KEGG pathway mnp05162
Class: Human Diseases > Infectious disease: viral
